Clusters of the STRING functional association network
Organism: Eucalyptus grandis
Each line gives the genes, then the name.

EUGRSUZ_I02496, EUGRSUZ_I02682, EUGRSUZ_H01344, EUGRSUZ_H04173, EUGRSUZ_H04194, EUGRSUZ_H04202, EUGRSUZ_G00063, EUGRSUZ_G00786, EUGRSUZ_G00707, EUGRSUZ_G01863, EUGRSUZ_C02258, EUGRSUZ_C03347, EUGRSUZ_C04203, EUGRSUZ_C04207, EUGRSUZ_C04212, EUGRSUZ_B01353, EUGRSUZ_B01351, EUGRSUZ_B02040, EUGRSUZ_A01578, EUGRSUZ_A01579 -> Germin, manganese binding site, and Sulphate anion transporter, conserved site
EUGRSUZ_I02496, EUGRSUZ_I02682, EUGRSUZ_H01344, EUGRSUZ_H04194, EUGRSUZ_H04202, EUGRSUZ_G00786, EUGRSUZ_G01863, EUGRSUZ_C03347, EUGRSUZ_C04203, EUGRSUZ_C04207, EUGRSUZ_B01353, EUGRSUZ_B01351, EUGRSUZ_B02040, EUGRSUZ_A01578, EUGRSUZ_A01579 -> Germin, manganese binding site, and Sulphate anion transporter, conserved site
EUGRSUZ_I02496, EUGRSUZ_I02682, EUGRSUZ_H01344, EUGRSUZ_H04194, EUGRSUZ_H04202, EUGRSUZ_G00786, EUGRSUZ_C04207, EUGRSUZ_B01353, EUGRSUZ_B02040, EUGRSUZ_A01579 -> Mixed, incl. Plasmodesmata-mediated intercellular transport, and Sulphate anion transporter, conserved site
EUGRSUZ_K00145, EUGRSUZ_K02024, EUGRSUZ_J00083, EUGRSUZ_K03170, EUGRSUZ_J02978, EUGRSUZ_I01329, EUGRSUZ_H02401, EUGRSUZ_H03918, EUGRSUZ_G02071, EUGRSUZ_F00421, EUGRSUZ_F02150, EUGRSUZ_F02315, EUGRSUZ_F03803, EUGRSUZ_F03805, EUGRSUZ_C03845, EUGRSUZ_B02433, EUGRSUZ_B03489, EUGRSUZ_A02875 -> Spindle elongation, and Microtubule-associated protein, MAP65/Ase1/PRC1
EUGRSUZ_I02496, EUGRSUZ_I02682, EUGRSUZ_G00786, EUGRSUZ_C04207, EUGRSUZ_B02040 -> Mixed, incl. Sulphate anion transporter, conserved site, and Cyclin, C-terminal domain
EUGRSUZ_K02024, EUGRSUZ_J00083, EUGRSUZ_K03170, EUGRSUZ_J02978, EUGRSUZ_I01329, EUGRSUZ_H03918, EUGRSUZ_G02071, EUGRSUZ_F00421, EUGRSUZ_F02150, EUGRSUZ_F02315, EUGRSUZ_C03845, EUGRSUZ_B02433, EUGRSUZ_B03489 -> Spindle elongation, and Microtubule depolymerization
EUGRSUZ_K02024, EUGRSUZ_I01329, EUGRSUZ_G02071, EUGRSUZ_F02315, EUGRSUZ_C03845 -> Spindle elongation, and Microtubule depolymerization
EUGRSUZ_L02342, EUGRSUZ_L02088, EUGRSUZ_H04167, EUGRSUZ_H04174, EUGRSUZ_H04169, EUGRSUZ_H04190, EUGRSUZ_H04819, EUGRSUZ_H04820, EUGRSUZ_G01870, EUGRSUZ_G02687, EUGRSUZ_D01058, EUGRSUZ_C01765, EUGRSUZ_C01767, EUGRSUZ_B01345, EUGRSUZ_B01350, EUGRSUZ_B01352, EUGRSUZ_A02016 -> Germin
EUGRSUZ_L02342, EUGRSUZ_L02088, EUGRSUZ_H04167, EUGRSUZ_H04174, EUGRSUZ_H04169, EUGRSUZ_G01870, EUGRSUZ_D01058, EUGRSUZ_B01350, EUGRSUZ_B01352, EUGRSUZ_A02016 -> Mixed, incl. Plasmodesmata-mediated intercellular transport, and Eukaryotic cytochrome b561
EUGRSUZ_L02342, EUGRSUZ_H04167, EUGRSUZ_H04169, EUGRSUZ_D01058, EUGRSUZ_A02016 -> Eukaryotic cytochrome b561, and Germin, manganese binding site
EUGRSUZ_H04190, EUGRSUZ_H04819, EUGRSUZ_H04820, EUGRSUZ_G02687, EUGRSUZ_C01767 -> Germin
EUGRSUZ_L01655, EUGRSUZ_K03311, EUGRSUZ_J00755, EUGRSUZ_H00215, A0A059AYK3, EUGRSUZ_H01677, A0A059AZ71, EUGRSUZ_H01678, EUGRSUZ_H02045, EUGRSUZ_H01669, EUGRSUZ_H01675, EUGRSUZ_H01680, EUGRSUZ_H02038, EUGRSUZ_H02046, EUGRSUZ_H02047, EUGRSUZ_H01667, EUGRSUZ_H01679, EUGRSUZ_H02044, EUGRSUZ_H02043, EUGRSUZ_H03839, EUGRSUZ_H03829, EUGRSUZ_H03843, EUGRSUZ_H03854, EUGRSUZ_F00220, EUGRSUZ_F00219, EUGRSUZ_F03752, EUGRSUZ_F04399, EUGRSUZ_E00372, EUGRSUZ_E00371, EUGRSUZ_E02710, EUGRSUZ_E02682, EUGRSUZ_E02689, EUGRSUZ_E02678, EUGRSUZ_D00522, EUGRSUZ_D00520, EUGRSUZ_D02117, EUGRSUZ_B01272, EUGRSUZ_A01317, EUGRSUZ_A01896 -> Fungal lipase-like domain
EUGRSUZ_L01655, EUGRSUZ_K03311, EUGRSUZ_J00755, EUGRSUZ_H00215, A0A059AYK3, EUGRSUZ_H01677, A0A059AZ71, EUGRSUZ_H01678, EUGRSUZ_H02045, EUGRSUZ_H01669, EUGRSUZ_H01675, EUGRSUZ_H01680, EUGRSUZ_H02038, EUGRSUZ_H02046, EUGRSUZ_H02047, EUGRSUZ_H01667, EUGRSUZ_H02044, EUGRSUZ_H02043, EUGRSUZ_H03839, EUGRSUZ_H03829, EUGRSUZ_H03843, EUGRSUZ_F00220, EUGRSUZ_F00219, EUGRSUZ_E02710, EUGRSUZ_E02682, EUGRSUZ_E02689, EUGRSUZ_E02678, EUGRSUZ_D00522, EUGRSUZ_D00520, EUGRSUZ_B01272, EUGRSUZ_A01896 -> Triacylglycerol lipase OBL1-like, and Phospholipase A1-II
EUGRSUZ_K03311, EUGRSUZ_J00755, EUGRSUZ_H00215, A0A059AYK3, EUGRSUZ_H01677, EUGRSUZ_H01678, EUGRSUZ_H02045, EUGRSUZ_H01669, EUGRSUZ_H01675, EUGRSUZ_H01680, EUGRSUZ_H02046, EUGRSUZ_H02047, EUGRSUZ_H01667, EUGRSUZ_H02044, EUGRSUZ_H02043, EUGRSUZ_H03839, EUGRSUZ_H03829, EUGRSUZ_H03843, EUGRSUZ_F00220, EUGRSUZ_F00219, EUGRSUZ_E02710, EUGRSUZ_E02689, EUGRSUZ_E02678, EUGRSUZ_D00522, EUGRSUZ_D00520, EUGRSUZ_A01896 -> Triacylglycerol lipase OBL1-like, and Phospholipase A1-II
EUGRSUZ_J00755, EUGRSUZ_H00215, A0A059AYK3, EUGRSUZ_H01677, EUGRSUZ_H01669, EUGRSUZ_H01675, EUGRSUZ_H01680, EUGRSUZ_H02046, EUGRSUZ_H02047, EUGRSUZ_H02044, EUGRSUZ_H03839, EUGRSUZ_H03829, EUGRSUZ_H03843, EUGRSUZ_F00220, EUGRSUZ_F00219, EUGRSUZ_E02710, EUGRSUZ_E02689, EUGRSUZ_E02678, EUGRSUZ_D00522, EUGRSUZ_D00520, EUGRSUZ_A01896 -> Triacylglycerol lipase OBL1-like, and Phospholipase A1-II
EUGRSUZ_J00755, EUGRSUZ_H00215, A0A059AYK3, EUGRSUZ_H01677, EUGRSUZ_H01669, EUGRSUZ_H01675, EUGRSUZ_H01680, EUGRSUZ_H02046, EUGRSUZ_H03829, EUGRSUZ_H03843, EUGRSUZ_F00220, EUGRSUZ_E02689, EUGRSUZ_E02678, EUGRSUZ_D00522, EUGRSUZ_D00520 -> Triacylglycerol lipase OBL1-like, and Phospholipase A1-II
EUGRSUZ_J00755, A0A059AYK3, EUGRSUZ_H01669, EUGRSUZ_H01680, EUGRSUZ_H03829, EUGRSUZ_H03843, EUGRSUZ_F00220, EUGRSUZ_E02689, EUGRSUZ_E02678, EUGRSUZ_D00522 -> Phospholipase A1-II, and Triacylglycerol lipase OBL1-like
A0A059AYK3, EUGRSUZ_H01680, EUGRSUZ_H03843, EUGRSUZ_E02689, EUGRSUZ_D00522 -> Phospholipase A1-II, and Triacylglycerol lipase OBL1-like
EUGRSUZ_H00215, EUGRSUZ_H01677, EUGRSUZ_H01675, EUGRSUZ_H02046, EUGRSUZ_D00520 -> Triacylglycerol lipase OBL1-like, and Galactolipase activity
EUGRSUZ_H02047, EUGRSUZ_H02044, EUGRSUZ_H03839, EUGRSUZ_E02710, EUGRSUZ_A01896 -> Phospholipase A1-II, and Triacylglycerol lipase OBL1-like
EUGRSUZ_F03752, EUGRSUZ_F04399, EUGRSUZ_E00372, EUGRSUZ_E00371, EUGRSUZ_D02117, EUGRSUZ_A01317 -> Mixed, incl. Galactolipase activity, and Lipase 3 N-terminal region
EUGRSUZ_H00126, EUGRSUZ_G03039, EUGRSUZ_F03869, EUGRSUZ_C02775, EUGRSUZ_C04230 -> Mixed, incl. Tetratricopeptide repeat, and Tetratricopeptide repeat
EUGRSUZ_L01783, EUGRSUZ_J01089, EUGRSUZ_J02390, EUGRSUZ_J02996, EUGRSUZ_J03028, EUGRSUZ_I00938, EUGRSUZ_I00973, EUGRSUZ_I00941, EUGRSUZ_I00971, EUGRSUZ_I00969, EUGRSUZ_I02728, EUGRSUZ_H00825, EUGRSUZ_H01476, EUGRSUZ_G02825, EUGRSUZ_G02892, EUGRSUZ_F00013, EUGRSUZ_F00009, EUGRSUZ_F00014, A0A059BJF0, EUGRSUZ_F00010, EUGRSUZ_F00016, EUGRSUZ_F00259, EUGRSUZ_F00264, EUGRSUZ_F00007, EUGRSUZ_F00012, EUGRSUZ_F00019, EUGRSUZ_F00254, EUGRSUZ_F00261, EUGRSUZ_F00255, EUGRSUZ_F00262, A0A059BKD4, EUGRSUZ_F00006, EUGRSUZ_F00011, EUGRSUZ_F00017, EUGRSUZ_F00257, EUGRSUZ_F00263, EUGRSUZ_F00268, EUGRSUZ_F00256, EUGRSUZ_F00787, EUGRSUZ_F00812, EUGRSUZ_F00811, EUGRSUZ_F02363, EUGRSUZ_F02366, EUGRSUZ_F02822, EUGRSUZ_D01034, EUGRSUZ_D02575, EUGRSUZ_C02872, EUGRSUZ_C02890, EUGRSUZ_C02871, EUGRSUZ_A00540, EUGRSUZ_A01223, EUGRSUZ_A01188, EUGRSUZ_A01696, EUGRSUZ_A01695, EUGRSUZ_A01694, EUGRSUZ_A01693 -> Patatin-like phospholipase, and Molybdate transporter 1/2
EUGRSUZ_L01783, EUGRSUZ_J01089, EUGRSUZ_J02390, EUGRSUZ_I00973, EUGRSUZ_I00941, EUGRSUZ_I00971, EUGRSUZ_I00969, EUGRSUZ_H00825, EUGRSUZ_H01476, EUGRSUZ_G02825, EUGRSUZ_F00013, EUGRSUZ_F00009, EUGRSUZ_F00014, A0A059BJF0, EUGRSUZ_F00010, EUGRSUZ_F00016, EUGRSUZ_F00259, EUGRSUZ_F00264, EUGRSUZ_F00007, EUGRSUZ_F00012, EUGRSUZ_F00019, EUGRSUZ_F00254, EUGRSUZ_F00261, EUGRSUZ_F00255, EUGRSUZ_F00262, A0A059BKD4, EUGRSUZ_F00006, EUGRSUZ_F00011, EUGRSUZ_F00017, EUGRSUZ_F00257, EUGRSUZ_F00263, EUGRSUZ_F00268, EUGRSUZ_F00256, EUGRSUZ_F00787, EUGRSUZ_F00812, EUGRSUZ_F00811, EUGRSUZ_F02363, EUGRSUZ_F02366, EUGRSUZ_F02822, EUGRSUZ_D01034, EUGRSUZ_D02575, EUGRSUZ_A00540, EUGRSUZ_A01223, EUGRSUZ_A01188 -> Patatin-like phospholipase
EUGRSUZ_L01783, EUGRSUZ_J01089, EUGRSUZ_J02390, EUGRSUZ_I00973, EUGRSUZ_I00971, EUGRSUZ_I00969, EUGRSUZ_H00825, EUGRSUZ_H01476, EUGRSUZ_G02825, EUGRSUZ_F00013, EUGRSUZ_F00009, EUGRSUZ_F00014, A0A059BJF0, EUGRSUZ_F00010, EUGRSUZ_F00016, EUGRSUZ_F00259, EUGRSUZ_F00264, EUGRSUZ_F00007, EUGRSUZ_F00012, EUGRSUZ_F00019, EUGRSUZ_F00254, EUGRSUZ_F00261, EUGRSUZ_F00255, EUGRSUZ_F00262, A0A059BKD4, EUGRSUZ_F00006, EUGRSUZ_F00011, EUGRSUZ_F00017, EUGRSUZ_F00257, EUGRSUZ_F00263, EUGRSUZ_F00256, EUGRSUZ_F00787, EUGRSUZ_F00812, EUGRSUZ_F00811, EUGRSUZ_F02363, EUGRSUZ_F02366, EUGRSUZ_F02822, EUGRSUZ_D01034, EUGRSUZ_A00540 -> Patatin-like phospholipase
EUGRSUZ_L01783, EUGRSUZ_J01089, EUGRSUZ_J02390, EUGRSUZ_I00973, EUGRSUZ_I00971, EUGRSUZ_I00969, EUGRSUZ_H00825, EUGRSUZ_H01476, EUGRSUZ_G02825, EUGRSUZ_F00013, EUGRSUZ_F00009, A0A059BJF0, EUGRSUZ_F00010, EUGRSUZ_F00016, EUGRSUZ_F00259, EUGRSUZ_F00007, EUGRSUZ_F00019, EUGRSUZ_F00254, EUGRSUZ_F00262, A0A059BKD4, EUGRSUZ_F00006, EUGRSUZ_F00011, EUGRSUZ_F00017, EUGRSUZ_F00257, EUGRSUZ_F00263, EUGRSUZ_F00256, EUGRSUZ_F00787, EUGRSUZ_F00812, EUGRSUZ_F00811, EUGRSUZ_F02363, EUGRSUZ_F02366, EUGRSUZ_F02822, EUGRSUZ_D01034, EUGRSUZ_A00540 -> Patatin-like phospholipase
EUGRSUZ_J01089, EUGRSUZ_J02390, EUGRSUZ_I00973, EUGRSUZ_I00971, EUGRSUZ_I00969, EUGRSUZ_H00825, EUGRSUZ_H01476, EUGRSUZ_G02825, EUGRSUZ_F00013, EUGRSUZ_F00009, A0A059BJF0, EUGRSUZ_F00010, EUGRSUZ_F00016, EUGRSUZ_F00259, EUGRSUZ_F00019, EUGRSUZ_F00254, EUGRSUZ_F00262, A0A059BKD4, EUGRSUZ_F00006, EUGRSUZ_F00011, EUGRSUZ_F00017, EUGRSUZ_F00257, EUGRSUZ_F00256, EUGRSUZ_F00787, EUGRSUZ_F00812, EUGRSUZ_F00811, EUGRSUZ_F02822, EUGRSUZ_D01034, EUGRSUZ_A00540 -> Patatin-like phospholipase
EUGRSUZ_J01089, EUGRSUZ_J02390, EUGRSUZ_I00973, EUGRSUZ_I00969, EUGRSUZ_H00825, EUGRSUZ_H01476, EUGRSUZ_G02825, EUGRSUZ_F00013, EUGRSUZ_F00009, A0A059BJF0, EUGRSUZ_F00010, EUGRSUZ_F00016, EUGRSUZ_F00259, EUGRSUZ_F00019, A0A059BKD4, EUGRSUZ_F00006, EUGRSUZ_F00011, EUGRSUZ_F00017, EUGRSUZ_F00257, EUGRSUZ_F00787, EUGRSUZ_F00812, EUGRSUZ_F00811, EUGRSUZ_F02822, EUGRSUZ_D01034 -> Patatin-like phospholipase
EUGRSUZ_J01089, EUGRSUZ_I00973, EUGRSUZ_I00969, EUGRSUZ_G02825, EUGRSUZ_F00013, EUGRSUZ_F00009, A0A059BJF0, EUGRSUZ_F00016, EUGRSUZ_F00019, A0A059BKD4, EUGRSUZ_F00006, EUGRSUZ_F00011, EUGRSUZ_F00257, EUGRSUZ_F00787, EUGRSUZ_F00812, EUGRSUZ_F00811, EUGRSUZ_D01034 -> Patatin-like phospholipase
EUGRSUZ_J01089, EUGRSUZ_I00973, EUGRSUZ_G02825, EUGRSUZ_F00013, EUGRSUZ_F00009, EUGRSUZ_F00016, EUGRSUZ_F00019, A0A059BKD4, EUGRSUZ_F00006, EUGRSUZ_F00257, EUGRSUZ_F00812, EUGRSUZ_D01034 -> Acyl transferase/acyl hydrolase/lysophospholipase
EUGRSUZ_J01089, EUGRSUZ_G02825, EUGRSUZ_F00013, EUGRSUZ_F00006, EUGRSUZ_F00812 -> Acyl transferase/acyl hydrolase/lysophospholipase
EUGRSUZ_I00973, EUGRSUZ_F00016, EUGRSUZ_F00019, A0A059BKD4, EUGRSUZ_F00257, EUGRSUZ_D01034 -> Patatin-like phospholipase
EUGRSUZ_J02390, EUGRSUZ_H00825, EUGRSUZ_H01476, EUGRSUZ_F00017, EUGRSUZ_F02822 -> Glutaredoxin, eukaryotic/virial, and Patatin-like phospholipase
EUGRSUZ_J02996, EUGRSUZ_J03028, EUGRSUZ_I02728, EUGRSUZ_G02892, EUGRSUZ_C02872, EUGRSUZ_C02890, EUGRSUZ_C02871, EUGRSUZ_A01696, EUGRSUZ_A01695, EUGRSUZ_A01694, EUGRSUZ_A01693 -> Molybdate transporter 1/2, and STAS domain
EUGRSUZ_G02892, EUGRSUZ_C02872, EUGRSUZ_A01696, EUGRSUZ_A01695, EUGRSUZ_A01694 -> Molybdate transporter 1/2
A0A058ZTH8, A0A058ZU83, EUGRSUZ_L01266, A0A058ZVD6, EUGRSUZ_L01119, EUGRSUZ_L00524, A0A058ZYI4, EUGRSUZ_K00344, EUGRSUZ_K00524, EUGRSUZ_K00536, EUGRSUZ_K01601, A0A059A2H6, EUGRSUZ_K03099, A0A059AHZ0, EUGRSUZ_J02714, EUGRSUZ_J02904, EUGRSUZ_H01554, EUGRSUZ_H01570, EUGRSUZ_H01576, EUGRSUZ_H01563, EUGRSUZ_H04243, EUGRSUZ_H04299, EUGRSUZ_G02273, EUGRSUZ_G03081, EUGRSUZ_F01034, A0A059BMY2, EUGRSUZ_F01015, EUGRSUZ_F01923, EUGRSUZ_F04200, EUGRSUZ_E01828, EUGRSUZ_E02438, EUGRSUZ_E03017, EUGRSUZ_E03933, EUGRSUZ_E03732, EUGRSUZ_D00450, EUGRSUZ_D01728, EUGRSUZ_C00048, EUGRSUZ_C01391, EUGRSUZ_C01389, A0A059CPR8, EUGRSUZ_C02379, EUGRSUZ_C03677, EUGRSUZ_B00236, EUGRSUZ_B00809, EUGRSUZ_B01045, EUGRSUZ_B02846, EUGRSUZ_A00053, EUGRSUZ_A02055, EUGRSUZ_A02060, EUGRSUZ_A02278, EUGRSUZ_A02283 -> Mixed, incl. Tyrosine-protein kinase, catalytic domain, and Rust resistance kinase Lr10
A0A058ZTH8, A0A058ZU83, EUGRSUZ_L01266, A0A058ZVD6, EUGRSUZ_L01119, EUGRSUZ_L00524, EUGRSUZ_K00524, EUGRSUZ_K00536, EUGRSUZ_K01601, A0A059A2H6, EUGRSUZ_K03099, EUGRSUZ_J02714, EUGRSUZ_J02904, EUGRSUZ_H01554, EUGRSUZ_H01570, EUGRSUZ_H01576, EUGRSUZ_H01563, EUGRSUZ_H04243, EUGRSUZ_H04299, EUGRSUZ_G02273, EUGRSUZ_G03081, EUGRSUZ_F01034, A0A059BMY2, EUGRSUZ_F01015, EUGRSUZ_F01923, EUGRSUZ_F04200, EUGRSUZ_E01828, EUGRSUZ_E02438, EUGRSUZ_E03017, EUGRSUZ_E03933, EUGRSUZ_E03732, EUGRSUZ_C00048, EUGRSUZ_C01391, EUGRSUZ_C01389, A0A059CPR8, EUGRSUZ_C02379, EUGRSUZ_C03677, EUGRSUZ_B00809, EUGRSUZ_B02846, EUGRSUZ_A00053, EUGRSUZ_A02055, EUGRSUZ_A02278, EUGRSUZ_A02283 -> Mixed, incl. Tyrosine-protein kinase, catalytic domain, and Rust resistance kinase Lr10
A0A058ZTH8, A0A058ZU83, EUGRSUZ_L01266, A0A058ZVD6, EUGRSUZ_L01119, EUGRSUZ_K01601, EUGRSUZ_K03099, EUGRSUZ_J02904, EUGRSUZ_H01576, EUGRSUZ_H04243, EUGRSUZ_H04299, EUGRSUZ_E02438, EUGRSUZ_E03017, EUGRSUZ_C01391, EUGRSUZ_C01389, EUGRSUZ_C02379, EUGRSUZ_B02846, EUGRSUZ_A00053, EUGRSUZ_A02055, EUGRSUZ_A02283 -> Mixed, incl. Tyrosine-protein kinase, catalytic domain, and MAP kinase kinase kinase activity
A0A058ZTH8, A0A058ZU83, A0A058ZVD6, EUGRSUZ_K01601, EUGRSUZ_J02904, EUGRSUZ_H04243, EUGRSUZ_H04299, EUGRSUZ_C01391, EUGRSUZ_C01389, EUGRSUZ_B02846, EUGRSUZ_A02055 -> Mixed, incl. MAP kinase kinase kinase activity, and Tyrosine-protein kinase, catalytic domain
A0A058ZTH8, A0A058ZU83, EUGRSUZ_K01601, EUGRSUZ_H04243, EUGRSUZ_H04299, EUGRSUZ_B02846 -> Mixed, incl. LEAF RUST 10 DISEASE-RESISTANCE LOCUS RECEPTOR-LIKE PROTEIN KINASE-like 1.1/1.2/1.3/1.4/1.5, and Enzyme-linked receptor protein signaling pathway
